Organism: Desulfurivibrio alkaliphilus AHT 2. Proteins placed by automatic annotation (unreviewed entries).

Sub-pathway: D-glyceraldehyde 3-phosphate and beta-D-fructose 6-phosphate from D-ribose 5-phosphate and D-xylulose 5-phosphate (non-oxidative stage)
Step 2 of 3: transaldolase (EC 2.2.1.2). Genes: tal (DaAHT2_2221, D6Z6C1)
  D-sedoheptulose 7-phosphate + D-glyceraldehyde 3-phosphate = D-erythrose 4-phosphate + beta-D-fructose 6-phosphate [RHEA:17053]

Sub-pathway: D-ribulose 5-phosphate from D-glucose 6-phosphate (oxidative stage)
Step 1 of 3: glucose-6-phosphate dehydrogenase (NADP(+)) (EC 1.1.1.49); glucose-6-phosphate dehydrogenase [NAD(P)(+)] (EC 1.1.1.363). Genes: zwf (DaAHT2_0039, D6Z596)
  D-glucose 6-phosphate + NADP(+) = 6-phospho-D-glucono-1,5-lactone + NADPH + H(+) [RHEA:15841]
Step 2 of 3: 6-phosphogluconolactonase (EC 3.1.1.31). Genes: pgl (DaAHT2_0984, D6Z2B2)
  6-phospho-D-glucono-1,5-lactone + H2O = 6-phospho-D-gluconate + H(+) [RHEA:12556]
Step 3 of 3: phosphogluconate dehydrogenase (NADP(+)-dependent, decarboxylating) (EC 1.1.1.44). Genes: DaAHT2_1236 (D6Z307)
  6-phospho-D-gluconate + NADP(+) = D-ribulose 5-phosphate + CO2 + NADPH [RHEA:10116]

Pathway: pentose phosphate pathway (carbohydrate degradation) in Desulfurivibrio alkaliphilus AHT 2.
